Tetrahydrofolylpolyglutamate biosynthesis in Callosobruchus maculatus

Class: Cofactor biosynthesis. Proteins placed by automatic annotation (unreviewed entries).

Member: tetrahydrofolate synthase (EC 6.3.2.17). Genes: CALMAC_LOCUS4348 (A0A653BXM1)
  (6S)-5,6,7,8-tetrahydrofolyl-(gamma-L-Glu)(n) + L-glutamate + ATP = (6S)-5,6,7,8-tetrahydrofolyl-(gamma-L-Glu)(n+1) + ADP + phosphate + H(+) [RHEA:10580]
